One carbon pool by folate - Archaeoglobus profundus
KEGG pathway apo00670
Organism: Archaeoglobus profundus (Prokaryotes > Archaea > Methanobacteriota > Archaeoglobus)
Derived from the reference map by orthology, which does not show that the pathway is active here.
Class: Metabolism > Metabolism of cofactors and vitamins

## Reactions
* Tetrahydrofolate <=> 5,10-Methylenetetrahydrofolate. 5,10-Methylenetetrahydrofolate + Glycine + H2O <=> Tetrahydrofolate + L-Serine (R00945, EC 2.1.2.1). Catalysed by glycine hydroxymethyltransferase: Arcpr_1587, Arcpr_0687.
* 5,10-Methylenetetrahydrofolate <=> Tetrahydrofolate. 5,10-Methylenetetrahydrofolate + dUMP + NADPH + H+ <=> Tetrahydrofolate + dTMP + NADP+ (R06613, EC 2.1.1.148). Catalysed by thymidylate synthase (FAD): Arcpr_0253.
* Folinic acid => 5,10-Methenyltetrahydrofolate. ATP + Folinic acid + H+ <=> ADP + Orthophosphate + 5,10-Methenyltetrahydrofolate (R02301, EC 6.3.3.2). Catalysed by 5-formyltetrahydrofolate cyclo-ligase: Arcpr_1084.
